Valine degradation

Organism: Cucumis melo
Source: Plant Reactome R-CML-1119479; GO: L-valine catabolic process (GO:0006574)

Inferred computationally, by protein orthology, from the curated rice pathway; names of forms and residue numbers follow that pathway's proteins.

Parent pathway: Amino acid catabolism

Steps in order:

Step 1. Conversion of L-Val to KIV
Equation: 2OG + L-Val -> KIV + L-Glu
Location: mitochondrial matrix
Catalysed by: MELO3C010776.2, branched-chain-amino-acid:2-oxoglutarate transaminase activity (EC 2.6.1.42)
Where:
  2OG = 2-oxoglutarate(2-)
  L-Val = L-valine zwitterion
  KIV = 3-methyl-2-oxobutanoate
  L-Glu = L-glutamate(1-)
Next: step 2

Step 2. Conversion of KIV to ISB-CoA
Equation: CoA-SH + KIV + NAD+ -> CO2 + ISB-CoA + NADH
Location: mitochondrial matrix
Catalysed by: 2-oxoisovalerate dehydrogenase, obsolete branched-chain alpha-keto acid dehydrogenase activity (EC 1.2.1.25)
Where:
  CoA-SH = coenzyme A(4-)
  ISB-CoA = isobutyryl-CoA(4-)
  2-oxoisovalerate dehydrogenase = complex of Homologues of 2-oxoisovalerate dehydrogenase alpha subunit, LOC103492412
  Homologues of 2-oxoisovalerate dehydrogenase alpha subunit = any of LOC103488700, LOC103485287
Next: step 3

Step 3. Conversion of ISB-CoA to MACR-CoA
Equation: FAD + ISB-CoA -> FADH2 + MACR-CoA
Location: mitochondrial matrix
Catalysed by: MELO3C025757.2, 3-methylbutanoyl-CoA dehydrogenase activity (EC 1.3.8.4)
Where:
  MACR-CoA = methacrylyl-CoA(4-)
Next: step 4

Step 4. Conversion of MACR-CoA to 3-hydroxy-isobutyryl-CoA
Equation: H2O + MACR-CoA -> 3-hydroxy-isobutyryl-CoA
Location: mitochondrial matrix
Catalysed by: MELO3C013913.2, enoyl-CoA hydratase activity (EC 4.2.1.17)
Where:
  3-hydroxy-isobutyryl-CoA = 3-hydroxy-2-methylpropanoyl-CoA
Next: step 5

Step 5. Conversion of 3-hydroxy-isobutyryl-CoA to 3-hydroxy-isobutyrate
Equation: H2O + 3-hydroxy-isobutyryl-CoA -> 3-hydroxy-isobutyrate + CoA-SH
Location: mitochondrial matrix
Catalysed by: LOC103493749, 3-hydroxyisobutyryl-CoA hydrolase activity (EC 3.1.2.4)
Where:
  3-hydroxy-isobutyrate = 3-hydroxyisobutyric acid
Next: step 6

Step 6. Conversion of 3-hydroxy-isobutyrate to methylmalonate-semialdehyde
Equation: 3-hydroxy-isobutyrate + NAD+ -> NADH + methylmalonate-semialdehyde
Location: mitochondrial matrix
Catalysed by: MELO3C002813.2 [mitochondrial inner membrane], 3-hydroxyisobutyrate dehydrogenase activity (EC 1.1.1.31)
Where:
  methylmalonate-semialdehyde = (S)-methylmalonate semialdehyde
Next: step 7

Step 7. Conversion of methylmalonate-semialdehyde to Propionyl-CoA
Equation: methylmalonate-semialdehyde + CoA-SH + NAD+ -> PROP-CoA + CO2 + NADH
Location: mitochondrial matrix
Catalysed by: Homologues of Methylmalonate-semialdehyde dehydrogenase, methylmalonate-semialdehyde dehydrogenase (acylating, NAD+) activity (EC 1.2.1.27)
Where:
  PROP-CoA = propionyl-CoA(4-)
  Homologues of Methylmalonate-semialdehyde dehydrogenase = any of LOC103495370, MELO3C007705.2

Genes (10): LOC103485287, LOC103488700, LOC103492412, LOC103493749, LOC103495370, MELO3C002813.2, MELO3C007705.2, MELO3C010776.2, MELO3C013913.2, MELO3C025757.2